Methanofuran biosynthesis in Methanospirillum purgamenti

Class: Cofactor biosynthesis. Proteins placed by automatic annotation (unreviewed entries).

Member: tyrosine decarboxylase (EC 4.1.1.25); aspartate 1-decarboxylase (EC 4.1.1.11). Genes: mfnA (KHC33_03555, A0A8E7B4T3)
  L-tyrosine + H(+) = tyramine + CO2 [RHEA:14345]
  L-aspartate + H(+) = beta-alanine + CO2 [RHEA:19497]
Member: (5-formylfuran-3-yl)methyl phosphate synthase (EC 4.2.3.153). Genes: mfnB (KHC33_03460, A0A8E7EJY6)
  2 D-glyceraldehyde 3-phosphate = 4-(hydroxymethyl)-2-furancarboxaldehyde phosphate + phosphate + 2 H2O [RHEA:43536]
